Pathway: beta-Lactam resistance - Bacillus licheniformis ATCC 14580
KEGG pathway bli01501
Organism: Bacillus licheniformis ATCC 14580 (Prokaryotes > Bacteria > Bacilli > Bacillus)
The steps and any description are KEGG's general ones. This genome's genes are matched to them by orthology.
Class: Human Diseases > Drug resistance: antimicrobial

[Interactions and regulation (reference wiring, genes placed by orthology)]
* blaP inhibits beta-Lactam antibiotics.
* beta-Lactam antibiotics inhibits ponA, pbpF and bmrA.
* beta-Lactam antibiotics indirectly activates oppA group (oppA, oppB, oppC, oppD, oppF).
* beta-Lactam antibiotics activates blaRI.
* blaRI inhibits blaI.
* blaI represses expression of blaP.
* oppA group indirectly activates ybbD.
* ybbD indirectly inhibits blaI.

[Genes]
* ybbD (BL02716): Glycoside hydrolase, family 3 [K01207; EC 3.2.1.52]
* oppA (BL03323): oligopeptide ABC transporter (binding protein) [K15580]
* oppB (BL03324): oligopeptide ABC transporter (permease) [K15581]
* oppC (BL03325): oligopeptide ABC transporter (permease) [K15582]
* oppD (BL03326): oligopeptide ABC transporter (ATP-binding protein) [K15583]
* oppF (BL03327): oligopeptide ABC transporter (ATP-binding protein) [K10823]
* blaRI (BL01788): Penicillin-binding protein, transpeptidase domain,Peptidase M56, BlaR1 [K02172]
* blaI (BL01789): putative beta-lactamase repressor protein [K02171]
* blaP (BL01642): beta-lactamase precursor [K17836; EC 3.5.2.6]
* bmrA (BL02726): ABC transporter [K18104; EC 7.6.2.2]
* ponA (BL02732): penicillin-binding proteins,Glycosyl Transferase Family 51 [K05366; EC 2.4.99.28, 3.4.16.4]
* pbpF (BL01071): penicillin-binding protein,putative glycosyl transferase family 51 [K12555; EC 2.4.99.28, 3.4.16.4]

[Modules complete in this genome]
* beta-Lactam resistance, Bla system (M00627)
